Organism: Arabidopsis thaliana
Source: MapMan bin assignment (MapMan store resource 532)

Small GTPase (5):
SAR1B, AT1G02620, SARA1A, AT3G62560, SAR2

Guanyl-nucleotide exchange factor (3):
AT5G50550 AT5G50650 STL2P

Sar1-GTPase-regulating (2):
AT5G47480, AT5G47490

MapMan bin: Vesicle trafficking > anterograde trafficking > Coat protein II (COPII) coatomer machinery > coat protein recruiting
Identifier: 22.1.1.2
Parent bin: Vesicle trafficking > anterograde trafficking > Coat protein II (COPII) coatomer machinery
Child terms with annotated genes: Vesicle trafficking > anterograde trafficking > Coat protein II (COPII) coatomer machinery > coat protein recruiting > small GTPase (Sar1) (5); Vesicle trafficking > anterograde trafficking > Coat protein II (COPII) coatomer machinery > coat protein recruiting > guanyl-nucleotide exchange factor (Sec12) (3); Vesicle trafficking > anterograde trafficking > Coat protein II (COPII) coatomer machinery > coat protein recruiting > Sar1-GTPase-regulating protein (Sec16) (2)
